Pentose phosphate pathway in Frigoribacterium NBH87

Genome GCF_014217665.1 (Actinomycetota); 7 of 8 orthologous groups present.

- Zwf, Glucose-6-phosphate dehydrogenase (COG0364; EC 1.1.1.49): F1C15_RS00270 (WP_185232328.1, 454 aa), F1C15_RS01960 (WP_056054834.1, 511 aa), F1C15_RS08010 (WP_185230489.1, 499 aa)
- Pgl, 6-phosphogluconolactonase (COG0363; EC 3.1.1.31): F1C15_RS01950 (WP_056054829.1, 256 aa)
- Gnd, 6-phosphogluconate dehydrogenase (COG0362; EC 1.1.1.44): F1C15_RS05390 (WP_056058923.1, 467 aa)
- Rpe, Ribulose-5-phosphate 3-epimerase (COG0036; EC 5.1.3.1): F1C15_RS01750 (WP_185232639.1, 221 aa)
- RpiB, Ribose 5-phosphate isomerase B (COG0698; EC 5.3.1.6): F1C15_RS04275 (WP_056056463.1, 161 aa), F1C15_RS12645 (WP_056052650.1, 163 aa)
- TktA, Transketolase (COG0021; EC 2.2.1.1): F1C15_RS01975 (WP_056054840.1, 697 aa)
- TalB, Transaldolase (COG0176; EC 2.2.1.2): F1C15_RS01970 (WP_167259197.1, 376 aa), F1C15_RS06185 (WP_185233627.1, 380 aa)
Not found in this genome: RpiA (COG0120)
